# Purine metabolism - Bdellovibrio reynosensis
KEGG pathway brey00230
Organism: Bdellovibrio reynosensis (Prokaryotes > Bacteria > Bdellovibrionota > Bdellovibrio)
The steps and any description are KEGG's general ones. This genome's genes are matched to them by orthology.
Class: Metabolism > Nucleotide metabolism

Guanine ribonucleotide biosynthesis, IMP => GDP,GTP (module M00050, complete in this genome):
1) IMP => Xanthosine 5'-phosphate. IMP + NAD+ + H2O <=> Xanthosine 5'-phosphate + NADH + H+ (R01130, EC 1.1.1.205). Catalysed by IMP dehydrogenase: guaB (MNR06_03150), MNR06_04325.
2) Xanthosine 5'-phosphate => GMP. ATP + Xanthosine 5'-phosphate + Ammonia <=> AMP + Diphosphate + GMP (R01230, EC 6.3.5.2). Catalysed by GMP synthase (glutamine-hydrolysing): guaA (MNR06_03155). Alternatively: ATP + Xanthosine 5'-phosphate + L-Glutamine + H2O <=> AMP + Diphosphate + GMP + L-Glutamate (R01231, EC 6.3.5.2). Catalysed by GMP synthase (glutamine-hydrolysing): guaA.
3) GMP <=> GDP. ATP + GMP <=> ADP + GDP (R00332, EC 2.7.4.8). Catalysed by guanylate kinase: gmk (MNR06_05195).
4) GDP <=> GTP. ATP + GDP <=> ADP + GTP (R00330, EC 2.7.4.6). Catalysed by nucleoside-diphosphate kinase: ndk (MNR06_12300).

Adenine ribonucleotide biosynthesis, IMP => ADP,ATP (module M00049, complete in this genome):
1) IMP => N6-(1,2-Dicarboxyethyl)-AMP. GTP + IMP + L-Aspartate <=> GDP + Orthophosphate + N6-(1,2-Dicarboxyethyl)-AMP (R01135, EC 6.3.4.4). Catalysed by adenylosuccinate synthase: MNR06_05690.
2) N6-(1,2-Dicarboxyethyl)-AMP => AMP. N6-(1,2-Dicarboxyethyl)-AMP <=> Fumarate + AMP (R01083, EC 4.3.2.2). Catalysed by adenylosuccinate lyase: purB (MNR06_03740).
3) AMP <=> ADP. ATP + AMP <=> 2 ADP (R00127, EC 2.7.4.3). Catalysed by adenylate kinase: MNR06_16160.
4) ADP <=> ATP. ATP + NDP <=> ADP + Nucleoside triphosphate (R00331, EC 2.7.4.6). Catalysed by nucleoside-diphosphate kinase: ndk.

Deoxyribonucleotide biosynthesis, ADP/GDP/CDP/UDP => dATP/dGTP/dCTP/dUTP (module M00053, complete in this genome):
1) ADP => dADP. dADP + Thioredoxin disulfide + H2O <=> Thioredoxin + ADP (R02017, EC 1.17.4.1). Catalysed by ribonucleoside-diphosphate reductase alpha chain: MNR06_03530, MNR06_06965; ribonucleoside-diphosphate reductase beta chain: MNR06_03535.
2) dADP <=> dATP. ATP + dADP <=> ADP + dATP (R01137, EC 2.7.4.6). Catalysed by nucleoside-diphosphate kinase: ndk.
3) New starting compound: GDP => dGDP. dGDP + Thioredoxin disulfide + H2O <=> GDP + Thioredoxin (R02019, EC 1.17.4.1). Catalysed by ribonucleoside-diphosphate reductase alpha chain: MNR06_03530, MNR06_06965; ribonucleoside-diphosphate reductase beta chain: MNR06_03535.
4) dGDP <=> dGTP. ATP + dGDP <=> ADP + dGTP (R01857, EC 2.7.4.6). Catalysed by nucleoside-diphosphate kinase: ndk.
5) New starting compound: CDP => dCDP. dCDP + Thioredoxin disulfide + H2O <=> Thioredoxin + CDP (R02024, EC 1.17.4.1). Catalysed by ribonucleoside-diphosphate reductase alpha chain: MNR06_03530, MNR06_06965; ribonucleoside-diphosphate reductase beta chain: MNR06_03535.
6) dCDP => dCTP. ATP + dCDP <=> ADP + dCTP (R02326, EC 2.7.4.6). Catalysed by nucleoside-diphosphate kinase: ndk.
7) New starting compound: UDP => dUDP. dUDP + Thioredoxin disulfide + H2O <=> Thioredoxin + UDP (R02018, EC 1.17.4.1). Catalysed by ribonucleoside-diphosphate reductase alpha chain: MNR06_03530, MNR06_06965; ribonucleoside-diphosphate reductase beta chain: MNR06_03535.
8) dUDP => dUTP. ATP + dUDP <=> ADP + dUTP (R02331, EC 2.7.4.6). Catalysed by nucleoside-diphosphate kinase: ndk.

De novo purine biosynthesis, PRPP + glutamine => IMP (module M00048, partly present):
1) 5-Phospho-alpha-D-ribose 1-diphosphate + L-Glutamine => 5-Phosphoribosylamine. 5-Phosphoribosylamine + Diphosphate + L-Glutamate <=> L-Glutamine + 5-Phospho-alpha-D-ribose 1-diphosphate + H2O (R01072, EC 2.4.2.14). Catalysed by amidophosphoribosyltransferase: purF (MNR06_15910).
2) 5-Phosphoribosylamine => 5'-Phosphoribosylglycinamide. ATP + 5-Phosphoribosylamine + Glycine <=> ADP + Orthophosphate + 5'-Phosphoribosylglycinamide (R04144, EC 6.3.4.13). Catalysed by phosphoribosylamine---glycine ligase: purD (MNR06_15925).
3) 5'-Phosphoribosylglycinamide => 5'-Phosphoribosyl-N-formylglycinamide. Reaction R04325 or R06974. No gene is listed for this step.
4) 5'-Phosphoribosyl-N-formylglycinamide => 2-(Formamido)-N1-(5'-phosphoribosyl)acetamidine. ATP + 5'-Phosphoribosyl-N-formylglycinamide + L-Glutamine + H2O <=> ADP + Orthophosphate + 2-(Formamido)-N1-(5'-phosphoribosyl)acetamidine + L-Glutamate (R04463, EC 6.3.5.3). Catalysed by phosphoribosylformylglycinamidine synthase subunit PurQ / glutaminase: MNR06_15940; phosphoribosylformylglycinamidine synthase subunit PurSL: MNR06_15935.
5) 2-(Formamido)-N1-(5'-phosphoribosyl)acetamidine => Aminoimidazole ribotide. ATP + 2-(Formamido)-N1-(5'-phosphoribosyl)acetamidine <=> ADP + Orthophosphate + Aminoimidazole ribotide (R04208, EC 6.3.3.1). Catalysed by phosphoribosylformylglycinamidine cyclo-ligase: purM (MNR06_15950).
6) Aminoimidazole ribotide => 5-Carboxyamino-1-(5-phospho-D-ribosyl)imidazole. Reaction R07404. No gene is listed for this step.
7) 5-Carboxyamino-1-(5-phospho-D-ribosyl)imidazole <=> 1-(5-Phospho-D-ribosyl)-5-amino-4-imidazolecarboxylate. Reaction R07405. No gene is listed for this step.
8) 1-(5-Phospho-D-ribosyl)-5-amino-4-imidazolecarboxylate <=> 1-(5'-Phosphoribosyl)-5-amino-4-(N-succinocarboxamide)-imidazole. Reaction R04591. No gene is listed for this step.
9) 1-(5'-Phosphoribosyl)-5-amino-4-(N-succinocarboxamide)-imidazole <=> 1-(5'-Phosphoribosyl)-5-amino-4-imidazolecarboxamide. 1-(5'-Phosphoribosyl)-5-amino-4-(N-succinocarboxamide)-imidazole <=> Fumarate + 1-(5'-Phosphoribosyl)-5-amino-4-imidazolecarboxamide (R04559, EC 4.3.2.2). Catalysed by adenylosuccinate lyase: purB.
10) 1-(5'-Phosphoribosyl)-5-amino-4-imidazolecarboxamide => 1-(5'-Phosphoribosyl)-5-formamido-4-imidazolecarboxamide. 10-Formyltetrahydrofolate + 1-(5'-Phosphoribosyl)-5-amino-4-imidazolecarboxamide <=> Tetrahydrofolate + 1-(5'-Phosphoribosyl)-5-formamido-4-imidazolecarboxamide (R04560, EC 2.1.2.3). Catalysed by phosphoribosylaminoimidazolecarboxamide formyltransferase / IMP cyclohydrolase: purH (MNR06_15945).
11) 1-(5'-Phosphoribosyl)-5-formamido-4-imidazolecarboxamide <=> IMP. IMP + H2O <=> 1-(5'-Phosphoribosyl)-5-formamido-4-imidazolecarboxamide (R01127, EC 3.5.4.10). Catalysed by phosphoribosylaminoimidazolecarboxamide formyltransferase / IMP cyclohydrolase: purH.

Guanine ribonucleotide degradation, GMP => Urate (module M00959, partly present):
1) GMP => Guanosine. Reaction R01227. No gene is listed for this step.
2) Guanosine <=> Guanine. Guanosine + Orthophosphate <=> Guanine + alpha-D-Ribose 1-phosphate (R02147, EC 2.4.2.1). Catalysed by purine-nucleoside phosphorylase: MNR06_12165.
3) Guanine => Xanthine. Guanine + H2O <=> Xanthine + Ammonia (R01676, EC 3.5.4.3). Catalysed by guanine deaminase: MNR06_11500.
4) Xanthine => Urate. Xanthine + NAD+ + H2O <=> Urate + NADH + H+ (R02103, EC 1.17.1.4). Catalysed by xanthine dehydrogenase large subunit: xdhB (MNR06_16295).

Further reactions:
* Adenosine => Inosine. Adenosine + H2O <=> Inosine + Ammonia (R01560, EC 3.5.4.4). Catalysed by adenosine deaminase: add (MNR06_13865).
* Inosine <=> Hypoxanthine. Inosine + Orthophosphate <=> Hypoxanthine + alpha-D-Ribose 1-phosphate (R01863, EC 2.4.2.1). Catalysed by purine-nucleoside phosphorylase: MNR06_12165.
* Hypoxanthine => Xanthine. Hypoxanthine + NAD+ + H2O <=> Xanthine + NADH + H+ (R01768, EC 1.17.1.4). Catalysed by xanthine dehydrogenase large subunit: xdhB.
* D-Ribose 5-phosphate => 5-Phospho-alpha-D-ribose 1-diphosphate. ATP + D-Ribose 5-phosphate <=> AMP + 5-Phospho-alpha-D-ribose 1-diphosphate (R01049, EC 2.7.6.1). Catalysed by ribose-phosphate pyrophosphokinase: MNR06_00670.
* 1-(5'-Phosphoribosyl)-5-amino-4-imidazolecarboxamide <=> 5-Amino-4-imidazolecarboxyamide. 1-(5'-Phosphoribosyl)-5-amino-4-imidazolecarboxamide + Diphosphate <=> 5-Amino-4-imidazolecarboxyamide + 5-Phospho-alpha-D-ribose 1-diphosphate (R04378, EC 2.4.2.7). Catalysed by adenine phosphoribosyltransferase: MNR06_08320.
* AMP => Adenine. AMP + H2O <=> Adenine + D-Ribose 5-phosphate (R00182, EC 3.2.2.4). Catalysed by AMP nucleosidase: MNR06_06850.
* Adenine => Hypoxanthine. Adenine + H2O <=> Hypoxanthine + Ammonia (R01244, EC 3.5.4.2). Catalysed by adenine deaminase: adeD (MNR06_16285).
* Hypoxanthine => IMP. IMP + Diphosphate <=> Hypoxanthine + 5-Phospho-alpha-D-ribose 1-diphosphate (R01132, EC 2.4.2.8). Catalysed by hypoxanthine phosphoribosyltransferase: hpt (MNR06_11340), hpt (MNR06_15085).
* Adenine <=> Deoxyadenosine. Deoxyadenosine + Orthophosphate <=> Adenine + 2-Deoxy-D-ribose 1-phosphate (R02557, EC 2.4.2.1). Catalysed by purine-nucleoside phosphorylase: MNR06_12165.
* dAMP <=> dADP. ATP + dAMP <=> ADP + dADP (R01547, EC 2.7.4.3). Catalysed by adenylate kinase: MNR06_16160.
* dAMP <=> Deoxyadenosine. dAMP + H2O <=> Deoxyadenosine + Orthophosphate (R02088, EC 3.1.3.89). Catalysed by 5'-nucleotidase: MNR06_00395.
* Deoxyadenosine => Deoxyinosine. Deoxyadenosine + H2O <=> Deoxyinosine + Ammonia (R02556, EC 3.5.4.4). Catalysed by adenosine deaminase: add.
* Deoxyinosine <=> Hypoxanthine. Deoxyinosine + Orthophosphate <=> Hypoxanthine + 2-Deoxy-D-ribose 1-phosphate (R02748, EC 2.4.2.1). Catalysed by purine-nucleoside phosphorylase: MNR06_12165.
* AMP <=> Adenine. AMP + Diphosphate <=> Adenine + 5-Phospho-alpha-D-ribose 1-diphosphate (R00190, EC 2.4.2.7). Catalysed by adenine phosphoribosyltransferase: MNR06_08320.
* Adenosine <=> Adenine. Adenosine + Orthophosphate <=> Adenine + alpha-D-Ribose 1-phosphate (R01561, EC 2.4.2.1). Catalysed by purine-nucleoside phosphorylase: MNR06_12165.
* Xanthine => Xanthosine 5'-phosphate. Xanthosine 5'-phosphate + Diphosphate <=> Xanthine + 5-Phospho-alpha-D-ribose 1-diphosphate (R02142, EC 2.4.2.8). Catalysed by hypoxanthine phosphoribosyltransferase: hpt.
* Xanthosine <=> Xanthine. Xanthosine + Orthophosphate <=> Xanthine + alpha-D-Ribose 1-phosphate (R02297, EC 2.4.2.1). Catalysed by purine-nucleoside phosphorylase: MNR06_12165.
* ADP => P1,P4-Bis(5'-adenosyl)tetraphosphate. ADP + ATP <=> Orthophosphate + P1,P4-Bis(5'-adenosyl)tetraphosphate (R00126, EC 2.7.7.53). Catalysed by ATP adenylyltransferase: MNR06_07400.
* ATP => AMP. ATP + H2O <=> AMP + Diphosphate (R00087, EC 3.6.1.9). Catalysed by nucleoside triphosphate diphosphatase: mazG (MNR06_05585).
* ATP => 3',5'-Cyclic AMP. ATP <=> 3',5'-Cyclic AMP + Diphosphate (R00089, EC 4.6.1.1). Catalysed by adenylate cyclase: MNR06_07240, MNR06_15715.
* ATP => dATP. ATP + Formate <=> dATP + CO2 + H2O (R11634, EC 1.1.98.6). Catalysed by ribonucleoside-triphosphate reductase (formate): nrdD (MNR06_01000).
* Guanine => GMP. GMP + Diphosphate <=> Guanine + 5-Phospho-alpha-D-ribose 1-diphosphate (R01229, EC 2.4.2.8). Catalysed by hypoxanthine phosphoribosyltransferase: hpt.
* dGTP => dGMP. dGTP + H2O <=> dGMP + Diphosphate (R01855, EC 3.6.1.-). Catalysed by XTP/dITP diphosphohydrolase: rdgB (MNR06_00680).
* dGMP <=> Deoxyguanosine. dGMP + H2O <=> Deoxyguanosine + Orthophosphate (R01968, EC 3.1.3.89). Catalysed by 5'-nucleotidase: MNR06_00395.
* dGMP <=> dGDP. ATP + dGMP <=> ADP + dGDP (R02090, EC 2.7.4.8). Catalysed by guanylate kinase: gmk.
* N6-Succino-2-amino-2'-deoxyadenylate => dZMP. N6-Succino-2-amino-2'-deoxyadenylate <=> dZMP + Fumarate (R12851, EC 4.3.2.2). Catalysed by adenylosuccinate lyase: purB.
* dZMP => dZDP. dZMP + ATP <=> dZDP + ADP (R12852, EC 2.7.4.8). Catalysed by guanylate kinase: gmk.
* dZDP => dZTP. dZDP + ATP <=> dZTP + ADP (R12853, EC 2.7.4.6). Catalysed by nucleoside-diphosphate kinase: ndk.
* Deoxyguanosine <=> Guanine. Deoxyguanosine + Orthophosphate <=> Guanine + 2-Deoxy-D-ribose 1-phosphate (R01969, EC 2.4.2.1). Catalysed by purine-nucleoside phosphorylase: MNR06_12165.
* GTP => GMP. GTP + H2O <=> GMP + Diphosphate (R00426, EC 3.6.1.9). Catalysed by nucleoside triphosphate diphosphatase: mazG.
* GTP => Guanosine 3'-diphosphate 5'-triphosphate. ATP + GTP <=> AMP + Guanosine 3'-diphosphate 5'-triphosphate (R00429, EC 2.7.6.5). Catalysed by GTP diphosphokinase / guanosine-3',5'-bis(diphosphate) 3'-diphosphatase: MNR06_05185.
* Guanosine 3',5'-bis(diphosphate) <=> GDP. Guanosine 3',5'-bis(diphosphate) + H2O <=> GDP + Diphosphate (R00336, EC 3.1.7.2). Catalysed by GTP diphosphokinase / guanosine-3',5'-bis(diphosphate) 3'-diphosphatase: MNR06_05185.
* GTP => 3',5'-Cyclic GMP. GTP <=> 3',5'-Cyclic GMP + Diphosphate (R00434, EC 4.6.1.1). Catalysed by adenylate cyclase: MNR06_07240, MNR06_15715.
* GTP => dGTP. GTP + Formate <=> dGTP + CO2 + H2O (R11633, EC 1.1.98.6). Catalysed by ribonucleoside-triphosphate reductase (formate): nrdD.
* IDP <=> ITP. ATP + IDP <=> ADP + ITP (R00722, EC 2.7.4.6). Catalysed by nucleoside-diphosphate kinase: ndk.
* ITP => IMP. ITP + H2O <=> IMP + Diphosphate (R00720, EC 3.6.1.66). Catalysed by XTP/dITP diphosphohydrolase: rdgB; nucleoside triphosphate diphosphatase: mazG.
* ADP-ribose => D-Ribose 5-phosphate. ADP-ribose + H2O <=> AMP + D-Ribose 5-phosphate (R01054, EC 3.6.1.13, 3.6.1.-). Catalysed by ADP-ribose diphosphatase: MNR06_15235.
* alpha-D-Ribose 1-phosphate <=> D-Ribose 5-phosphate (R01057, EC 5.4.2.2). Catalysed by phosphomannomutase / phosphoglucomutase: MNR06_11825.
* XTP => Xanthosine 5'-phosphate. XTP + H2O <=> Xanthosine 5'-phosphate + Diphosphate (R02720, EC 3.6.1.66). Catalysed by XTP/dITP diphosphohydrolase: rdgB.
* dIDP <=> dITP. ATP + dIDP <=> ADP + dITP (R03530, EC 2.7.4.6). Catalysed by nucleoside-diphosphate kinase: ndk.
* dITP => 2'-Deoxyinosine 5'-phosphate. dITP + H2O <=> 2'-Deoxyinosine 5'-phosphate + Diphosphate (R03531, EC 3.6.1.66). Catalysed by XTP/dITP diphosphohydrolase: rdgB.
* Adenylyl sulfate => P1,P4-Bis(5'-adenosyl)tetraphosphate. Adenylyl sulfate + ATP <=> Sulfate + P1,P4-Bis(5'-adenosyl)tetraphosphate (R01618, EC 2.7.7.53). Catalysed by ATP adenylyltransferase: MNR06_07400.

Compounds on the reference map, across all species:
ATP; ADP; CO2; Ammonia; AMP; GDP; Glycine; DNA; GTP; RNA; Glyoxylate; 3'-Phosphoadenylyl sulfate; Adenosine 3',5'-bisphosphate; Sulfate; L-Glutamine; ITP; Urea; IDP; D-Ribose 5-phosphate; 5-Phospho-alpha-D-ribose 1-diphosphate; IMP; dATP; GMP; Adenine; Carbamoyl phosphate; dADP; Oxalate; Adenosine; Adenylyl sulfate; Guanine; Hypoxanthine; dGTP; HCO3-; Inosine; ADP-ribose; Deoxyguanosine; dAMP; dGDP; dGMP; Urate; Xanthine; Guanosine; Allantoate; Deoxyadenosine; 3',5'-Cyclic AMP; (S)-Ureidoglycolate; alpha-D-Ribose 1-phosphate; Xanthosine 5'-phosphate; XTP; Oxalureate; 3',5'-Cyclic GMP; Guanosine 3',5'-bis(diphosphate); P1,P4-Bis(5'-adenosyl)tetraphosphate; P1,P4-Bis(5'-guanosyl) tetraphosphate; dIDP; dITP; 3'-AMP; Oxamate; Xanthosine; (S)-Ureidoglycine; (R)(-)-Allantoin; (S)-Allantoin; 2',3'-Cyclic AMP; N-Formiminoglycine; 5-Phosphoribosylamine; Aminoimidazole ribotide; Adenosine tetraphosphate; Inosine 5'-tetraphosphate; N6-(1,2-Dicarboxyethyl)-AMP; 5'-Phosphoribosylglycinamide; 5-Amino-4-imidazolecarboxyamide; 5'-Phosphoribosyl-N-formylglycinamide; P1,P4-Bis(5'-xanthosyl) tetraphosphate; Guanosine 3'-diphosphate 5'-triphosphate; 2-(Formamido)-N1-(5'-phosphoribosyl)acetamidine; 1-(5'-Phosphoribosyl)-5-amino-4-imidazolecarboxamide; 1-(5'-Phosphoribosyl)-5-formamido-4-imidazolecarboxamide; 1-(5-Phospho-D-ribosyl)-5-amino-4-imidazolecarboxylate; 1-(5'-Phosphoribosyl)-5-amino-4-(N-succinocarboxamide)-imidazole; 5-Aminoimidazole; Deoxyinosine; Urate-3-ribonucleoside; 5-Ureido-4-imidazole carboxylate; 5-Amino-4-imidazole carboxylate; Acetyl adenylate; Guanosine 3'-phosphate; 2',3'-Cyclic GMP; Imidazolone; 2'-Deoxyinosine 5'-phosphate; P1,P3-Bis(5'-adenosyl) triphosphate; 5'-Benzoylphosphoadenosine; 5'-Butyrylphosphoinosine; 5-Hydroxyisourate; 5-Hydroxy-2-oxo-4-ureido-2,5-dihydro-1H-imidazole-5-carboxylate; 5-Carboxyamino-1-(5-phospho-D-ribosyl)imidazole; N6-Succino-2-amino-2'-deoxyadenylate; dZMP; dZDP; dZTP; 8-Hydroxyadenine; 2,8-Dihydroxyadenine

Modules complete in this genome:
* Adenine ribonucleotide biosynthesis, IMP => ADP,ATP (M00049)
* Guanine ribonucleotide biosynthesis, IMP => GDP,GTP (M00050)
* Deoxyribonucleotide biosynthesis, ADP/GDP/CDP/UDP => dATP/dGTP/dCTP/dUTP (M00053)
* PRPP biosynthesis, ribose-5P => PRPP (M00005)

Related pathways:
* Pentose phosphate pathway; Arginine biosynthesis; Alanine, aspartate and glutamate metabolism; Glycine, serine and threonine metabolism; Histidine metabolism; Glyoxylate and dicarboxylate metabolism; Thiamine metabolism; Riboflavin metabolism; Folate biosynthesis
